Glycine biosynthesis in Enterococcus columbae DSM 7374 = ATCC 51263

Class: Amino-acid biosynthesis. Proteins placed by automatic annotation (unreviewed entries).

Sub-pathway: glycine from L-serine
Step 1 of 1: glycine hydroxymethyltransferase (EC 2.1.2.1). Genes: glyA (I568_01530, S1NDJ8)
  (6R)-5,10-methylene-5,6,7,8-tetrahydrofolate + glycine + H2O = (6S)-5,6,7,8-tetrahydrofolate + L-serine [RHEA:15481]
